A KEGG organism pathway
Organism: Qipengyuania psychrotolerans (Prokaryotes > Bacteria > Alphaproteobacteria > Qipengyuania)
The steps and any description are KEGG's general ones. This genome's genes are matched to them by orthology.

## Reactions
  L-Glutamate => 2-Oxoglutarate. L-Glutamate + NAD+ + H2O <=> 2-Oxoglutarate + Ammonia + NADH + H+ (R00243, EC 1.4.1.2). Catalysed by glutamate dehydrogenase: K3166_12265.
  Taurine => 5-L-Glutamyl-taurine. (5-L-Glutamyl)-peptide + Taurine <=> Peptide + 5-L-Glutamyl-taurine (R01687, EC 2.3.2.2). Catalysed by gamma-glutamyltranspeptidase / glutathione hydrolase: ggt (K3166_08725), ggt (K3166_12625).
  L-Alanine <=> Pyruvate. L-Alanine + NAD+ + H2O <=> Pyruvate + Ammonia + NADH + H+ (R00396, EC 1.4.1.1). Catalysed by alanine dehydrogenase: ald (K3166_11430).

Name of this pathway: Taurine and hypotaurine metabolism - Qipengyuania psychrotolerans
KEGG pathway qps00430
Class: Metabolism > Metabolism of other amino acids
